Organism: Pan paniscus
Source: Rat Genome Database Pathway Ontology annotations
Evidence codes: ISO sequence orthology

Genes annotated directly (78):
- FAU (FAU ubiquitin like and ribosomal protein S30 fusion): ISO PMID:23636399
- LOC100972194 (small ribosomal subunit protein eS6): ISO PMID:23636399
- LOC100973697 (small ribosomal subunit protein eS10): ISO PMID:23636399
- LOC100975318 (small ribosomal subunit protein eS1): ISO PMID:23636399
- LOC129394702 (small ribosomal subunit protein uS19): ISO PMID:23636399
- RPL10 (ribosomal protein L10): ISO PMID:23636399
- RPL10A (ribosomal protein L10a): ISO PMID:23636399
- RPL11 (ribosomal protein L11): ISO PMID:23636399
- RPL12 (ribosomal protein L12): ISO PMID:23636399
- RPL13 (ribosomal protein L13): ISO PMID:23636399
- RPL13A (ribosomal protein L13a): ISO PMID:23636399
- RPL14 (ribosomal protein L14): ISO PMID:23636399
- RPL15 (ribosomal protein L15): ISO PMID:23636399
- RPL17 (ribosomal protein L17): ISO PMID:23636399
- RPL18 (ribosomal protein L18): ISO PMID:23636399
- RPL18A (ribosomal protein L18a): ISO PMID:23636399
- RPL19 (ribosomal protein L19): ISO PMID:23636399
- RPL21 (ribosomal protein L21): ISO PMID:23636399
- RPL22 (ribosomal protein L22): ISO PMID:23636399
- RPL23 (ribosomal protein L23): ISO PMID:23636399
- RPL23A (ribosomal protein L23a): ISO PMID:23636399
- RPL24 (ribosomal protein L24): ISO PMID:23636399
- RPL26 (ribosomal protein L26): ISO PMID:23636399
- RPL27 (ribosomal protein L27): ISO PMID:23636399
- RPL27A (ribosomal protein L27a): ISO PMID:23636399
- RPL28 (ribosomal protein L28): ISO PMID:23636399
- RPL29 (ribosomal protein L29): ISO PMID:23636399
- RPL3 (ribosomal protein L3): ISO PMID:23636399
- RPL30 (ribosomal protein L30): ISO PMID:23636399
- RPL31 (ribosomal protein L31): ISO PMID:23636399
- RPL32 (ribosomal protein L32): ISO PMID:23636399
- RPL34 (ribosomal protein L34): ISO PMID:23636399
- RPL35 (ribosomal protein L35): ISO PMID:23636399
- RPL35A (ribosomal protein L35a): ISO PMID:23636399
- RPL36 (ribosomal protein L36): ISO PMID:23636399
- RPL36A (ribosomal protein L36a): ISO PMID:23636399
- RPL37 (ribosomal protein L37): ISO PMID:23636399
- RPL37A (ribosomal protein L37a): ISO PMID:23636399
- RPL38 (ribosomal protein L38): ISO PMID:23636399
- RPL39 (ribosomal protein L39): ISO PMID:23636399
- RPL4 (ribosomal protein L4): ISO PMID:23636399
- RPL5 (ribosomal protein L5): ISO PMID:23636399
- RPL6 (ribosomal protein L6): ISO PMID:23636399
- RPL7 (ribosomal protein L7): ISO PMID:23636399
- RPL7A (ribosomal protein L7a): ISO PMID:23636399
- RPL8 (ribosomal protein L8): ISO PMID:23636399
- RPL9 (ribosomal protein L9): ISO PMID:23636399
- RPLP0 (ribosomal protein lateral stalk subunit P0): ISO PMID:23636399
- RPLP1 (ribosomal protein lateral stalk subunit P1): ISO PMID:23636399
- RPLP2 (ribosomal protein lateral stalk subunit P2): ISO PMID:23636399
- RPS11 (ribosomal protein S11): ISO PMID:23636399
- RPS12 (ribosomal protein S12): ISO PMID:23636399
- RPS13 (ribosomal protein S13): ISO PMID:23636399
- RPS14 (ribosomal protein S14): ISO PMID:23636399
- RPS15A (ribosomal protein S15a): ISO PMID:23636399
- RPS16 (ribosomal protein S16): ISO PMID:23636399
- RPS17 (ribosomal protein S17): ISO PMID:23636399
- RPS18 (ribosomal protein S18): ISO PMID:23636399
- RPS19 (ribosomal protein S19): ISO PMID:23636399
- RPS2 (ribosomal protein S2): ISO PMID:23636399
- RPS20 (ribosomal protein S20): ISO PMID:23636399
- RPS21 (ribosomal protein S21): ISO PMID:23636399
- RPS23 (ribosomal protein S23): ISO PMID:23636399
- RPS24 (ribosomal protein S24): ISO PMID:23636399
- RPS25 (ribosomal protein S25): ISO PMID:23636399
- RPS26 (ribosomal protein S26): ISO PMID:23636399
- RPS27 (ribosomal protein S27): ISO PMID:23636399
- RPS27A (ribosomal protein S27a): ISO PMID:23636399
- RPS28 (ribosomal protein S28): ISO PMID:23636399
- RPS29 (ribosomal protein S29): ISO PMID:23636399
- RPS3 (ribosomal protein S3): ISO PMID:23636399
- RPS4X (ribosomal protein S4 X-linked): ISO PMID:23636399
- RPS5 (ribosomal protein S5): ISO PMID:23636399
- RPS7 (ribosomal protein S7): ISO PMID:23636399
- RPS8 (ribosomal protein S8): ISO PMID:23636399
- RPS9 (ribosomal protein S9): ISO PMID:23636399
- RPSA (ribosomal protein SA): ISO PMID:23636399
- UBA52 (ubiquitin A-52 residue ribosomal protein fusion product 1): ISO PMID:23636399

Further genes annotated to more specific terms (101):
EIF2S2 NOB1 GSPT1 EIF3F NHP2 RBM28 RIOK3 LTV1 BYSL DDX18 BMS1 NOL12 HEATR1 MTREX RRP12 EIF4A2 FBL EIF3H UTP23 EIF2S1 EXOSC10 EEF1A1 NOP56 FCF1 CSNK1D
PELO DHX29 EEF2 PALS2 DDX56 EIF3J PNO1 PABPC1 EIF3G IMP4 ETF1 EIF3A EIF4G2 EIF6 XRN2 EIF3I DDX10 NUP88 CSNK1E EIF4G1 IMP3 EIF1 MDN1 RACK1 RIOK1
EIF4A1 EEF1B2 DDX24 ERI1 PRKCB EIF5B BOP1 DHX15 NOP58 EIF2B3 GAR1 RCL1 EIF4B ABCE1 RPS4Y2 PDCD11 SNU13 EIF5 DIS3 RPS4Y1 RIOK2 EXOSC5 EIF2B4 EIF4H NOP10
HBS1L NUP214 EIF3E EIF3L PES1 EIF2B5 EIF3B EIF2B1 EIF3D EIF2S3 RAN EIF1AX RPS27L C1D EIF3K EIF3M EIF4E DHX37 XPO1 DKC1 NMD3 EIF2B2 XPO5 GNL2 MPHOSPH10
WDR3

Pathway: translation pathway
The series of events governing the processes whereby mRNA is translated into a polypeptide chain. Post-translational modifications often accompany the formation of the final, mature protein. Translation involves initiation, elongation and termination steps and is dependent upon the availability of aminoacyl-tRNA and mature ribosomes.
Identifier: PW:0000101
Parent terms: is a pathway pertinent to DNA replication and repair, cell cycle, maintenance of genomic integrity, RNA and protein biosynthesis
Child terms with annotated genes: translation initiation pathway (33); translation elongation pathway (3); translation termination pathway (5); ribosome biogenesis pathway (138)
